Pathway: Pinene, camphor and geraniol degradation - Ruficoccus sp. ZRK36
KEGG pathway rufi00907
Organism: Ruficoccus sp. ZRK36 (Prokaryotes > Bacteria > Verrucomicrobiota > Ruficoccus)
Projected from a reference pathway through KEGG orthologs, so not all of it need apply to this organism.
Only part of this genome's gene assignments is listed here.
Class: Metabolism > Metabolism of terpenoids and polyketides

Reactions:
* Geraniol => Geranial. Geraniol + NADP+ <=> Geranial + NADPH + H+ (R03581, EC 1.1.1.183). Catalysed by alcohol/geraniol dehydrogenase (NADP+): K0V07_15680.
* Nerol => cis-Citral. Nerol + NADP+ <=> cis-Citral + NADPH + H+ (R08083, EC 1.1.1.183). Catalysed by alcohol/geraniol dehydrogenase (NADP+): K0V07_15680.
